A KEGG organism pathway
Organism: Deefgea piscis (Prokaryotes > Bacteria > Betaproteobacteria > Deefgea)
Derived from the reference map by orthology, which does not show that the pathway is active here.

## Genes
  recJ (HQN60_12785): single-stranded-DNA-specific exonuclease RecJ [K07462; EC 3.1.-.-]
  ssb (HQN60_08665): single-stranded DNA-binding protein [K03111]
  recO (HQN60_14305): DNA repair protein RecO [K03584]
  recR (HQN60_01340): recombination protein RecR [K06187]
  recA (HQN60_15430): recombinase RecA [K03553]
  polA (HQN60_06975): DNA polymerase I [K02335; EC 2.7.7.7]
  ruvA (HQN60_05530): Holliday junction branch migration protein RuvA [K03550]
  ruvB (HQN60_05525): Holliday junction branch migration DNA helicase RuvB [K03551; EC 5.6.2.4]
  ruvC (HQN60_05545): crossover junction endodeoxyribonuclease RuvC [K01159; EC 3.1.21.10]
  recG (HQN60_12920): ATP-dependent DNA helicase RecG [K03655; EC 5.6.2.4]
  recB (HQN60_14440): exodeoxyribonuclease V subunit beta [K03582; EC 3.1.11.5]
  recC (HQN60_14445): exodeoxyribonuclease V subunit gamma [K03583; EC 3.1.11.5]
  recD (HQN60_14435): exodeoxyribonuclease V subunit alpha [K03581; EC 3.1.11.5]
  dnaE (HQN60_00720): DNA polymerase III subunit alpha [K02337; EC 2.7.7.7]
  HQN60_07325: DNA polymerase III subunit beta [K02338; EC 2.7.7.7]
  dnaX (HQN60_01330): DNA polymerase III subunit gamma/tau [K02343; EC 2.7.7.7]
  HQN60_01740: DNA polymerase III subunit delta [K02340; EC 2.7.7.7]
  holB (HQN60_03625): DNA polymerase III subunit delta' [K02341; EC 2.7.7.7]
  HQN60_02895: 3'-5' exonuclease [K02342; EC 2.7.7.7]
  dnaQ (HQN60_03360): DNA polymerase III subunit epsilon [K02342; EC 2.7.7.7]
  HQN60_03495: GIY-YIG nuclease family protein [K02342; EC 2.7.7.7]
  HQN60_11310: 3'-5' exonuclease [K02342; EC 2.7.7.7]
  HQN60_08125: DNA polymerase III subunit chi [K02339; EC 2.7.7.7]
  HQN60_01040: primosomal protein N' [K04066; EC 5.6.2.4]
  priB (HQN60_12185): primosomal replication protein N [K02686]

This pathway is Homologous recombination - Deefgea piscis.
KEGG pathway dee03440
Class: Genetic Information Processing > Replication and repair
